Penicillin and cephalosporin biosynthesis - Kitasatospora albolonga
KEGG pathway kab00311
Organism: Kitasatospora albolonga (Prokaryotes > Bacteria > Actinomycetota > Kitasatospora)
Genes are placed on KEGG's reference pathway by orthology. The organism may not use every step.
Class: Metabolism > Biosynthesis of other secondary metabolites

[Reactions]
Cephalosporin C => (7R)-7-(5-Carboxy-5-oxopentanoyl)aminocephalosporinate. Cephalosporin C + H2O + Oxygen <=> (7R)-7-(5-Carboxy-5-oxopentanoyl)aminocephalosporinate + Ammonia + Hydrogen peroxide (R07400, EC 1.4.3.3). Catalysed by D-amino-acid oxidase: B7C62_32590.
Penicillin => 6-Aminopenicillanate. Penicillin + H2O <=> Carboxylate + 6-Aminopenicillanate (R02170, EC 3.5.1.11). Catalysed by penicillin G amidase: B7C62_13170, B7C62_13620.
